A KEGG organism pathway
Organism: Apis cerana (Asiatic honeybee) (Eukaryotes > Animals > Insects > Hymenoptera)
The steps and any description are KEGG's general ones. This genome's genes are matched to them by orthology.

Reaction sequence 1
1) Acetyl-CoA + Oxaloacetate <=> Citrate. Citrate + CoA <=> Acetyl-CoA + H2O + Oxaloacetate (R00351, EC 2.3.3.1). Catalysed by citrate synthase: 107994673, kdn (107998391).
2) Citrate <=> Isocitrate. Citrate <=> cis-Aconitate + H2O (R01325, EC 4.2.1.3). Catalysed by aconitate hydratase: 108000745, 108003113. Then: Isocitrate <=> cis-Aconitate + H2O (R01900, EC 4.2.1.3). Catalysed by aconitate hydratase: 108000745, 108003113. Alternatively: Citrate <=> Isocitrate (R01324, EC 4.2.1.3). Catalysed by aconitate hydratase: 108000745, 108003113.
3) Isocitrate => 2-Oxoglutarate. Isocitrate + NADP+ <=> Oxalosuccinate + NADPH + H+ (R01899, EC 1.1.1.42). Catalysed by isocitrate dehydrogenase: Idh (107996004). Then: Oxalosuccinate <=> 2-Oxoglutarate + CO2 (R00268, EC 1.1.1.42). Catalysed by isocitrate dehydrogenase: Idh. Alternatively: Isocitrate + NADP+ <=> 2-Oxoglutarate + CO2 + NADPH + H+ (R00267, EC 1.1.1.42). Catalysed by isocitrate dehydrogenase: Idh. Alternatively: Isocitrate + NAD+ <=> 2-Oxoglutarate + CO2 + NADH + H+ (R00709, EC 1.1.1.41). Catalysed by isocitrate dehydrogenase (NAD+): Idh3g (107993975), Idh3a (108001696), Idh3b (108004249).
4) 2-Oxoglutarate + Enzyme N6-(lipoyl)lysine => [Dihydrolipoyllysine-residue succinyltransferase] S-succinyldihydrolipoyllysine. 2-Oxoglutarate + Thiamin diphosphate <=> 3-Carboxy-1-hydroxypropyl-ThPP + CO2 (R00621, EC 1.2.4.2). Catalysed by 2-oxoglutarate dehydrogenase E1 component: Nc73EF (108003022), 108003533. Then: 3-Carboxy-1-hydroxypropyl-ThPP + Enzyme N6-(lipoyl)lysine <=> [Dihydrolipoyllysine-residue succinyltransferase] S-succinyldihydrolipoyllysine + Thiamin diphosphate (R03316, EC 1.2.4.2). Catalysed by 2-oxoglutarate dehydrogenase E1 component: Nc73EF, 108003533. Alternatively: 2-Oxoglutarate + Enzyme N6-(lipoyl)lysine <=> [Dihydrolipoyllysine-residue succinyltransferase] S-succinyldihydrolipoyllysine + CO2 (R01700, EC 1.2.4.2). Catalysed by 2-oxoglutarate dehydrogenase E1 component: Nc73EF, 108003533.
5) [Dihydrolipoyllysine-residue succinyltransferase] S-succinyldihydrolipoyllysine <=> Succinyl-CoA + Enzyme N6-(dihydrolipoyl)lysine. Succinyl-CoA + Enzyme N6-(dihydrolipoyl)lysine <=> CoA + [Dihydrolipoyllysine-residue succinyltransferase] S-succinyldihydrolipoyllysine (R02570, EC 2.3.1.61). Catalysed by 2-oxoglutarate dehydrogenase E2 component (dihydrolipoamide succinyltransferase): 108003960.
6) Enzyme N6-(dihydrolipoyl)lysine <=> Enzyme N6-(lipoyl)lysine. Enzyme N6-(dihydrolipoyl)lysine + NAD+ <=> Enzyme N6-(lipoyl)lysine + NADH + H+ (R07618, EC 1.8.1.4). Catalysed by dihydrolipoyl dehydrogenase: 107994798, 108000330.
7) Succinyl-CoA <=> Succinate. GTP + Succinate + CoA <=> GDP + Orthophosphate + Succinyl-CoA (R00432, EC 6.2.1.4). Catalysed by succinyl-CoA synthetase alpha subunit: Scsalpha1 (107995226); succinyl-CoA synthetase beta subunit: 107993329, ScsbetaA (107993356), 107996066. Alternatively: ITP + Succinate + CoA <=> IDP + Orthophosphate + Succinyl-CoA (R00727, EC 6.2.1.4). Catalysed by succinyl-CoA synthetase alpha subunit: Scsalpha1; succinyl-CoA synthetase beta subunit: 107993329, ScsbetaA, 107996066.
8) Succinate <=> Fumarate. Quinone + Succinate <=> Hydroquinone + Fumarate (R02164, EC 1.3.5.1). Catalysed by succinate dehydrogenase (ubiquinone) flavoprotein subunit: 108000164, SdhA (108001879); succinate dehydrogenase (ubiquinone) iron-sulfur subunit: SdhB (107998211), 108001092; succinate dehydrogenase (ubiquinone) cytochrome b560 subunit: 108000961; succinate dehydrogenase (ubiquinone) membrane anchor subunit: SdhD (107999749).
9) Fumarate <=> (S)-Malate. (S)-Malate <=> Fumarate + H2O (R01082, EC 4.2.1.2). Catalysed by fumarate hydratase, class II: 107999533.
10) (S)-Malate <=> Oxaloacetate. (S)-Malate + NAD+ <=> Oxaloacetate + NADH + H+ (R00342, EC 1.1.1.37). Catalysed by malate dehydrogenase: Mdh1 (107996105), 107997034; malate dehydrogenase: 107993444, Mdh2 (107994286), 108002621.

Reaction sequence 2
1) Pyruvate + Thiamin diphosphate => 2-(alpha-Hydroxyethyl)thiamine diphosphate. Pyruvate + Thiamin diphosphate <=> 2-(alpha-Hydroxyethyl)thiamine diphosphate + CO2 (R00014, EC 1.2.4.1). Catalysed by pyruvate dehydrogenase E1 component subunit alpha: 107993289, 107998084; pyruvate dehydrogenase E1 component subunit beta: Pdhb (107992477), 107993639.
2) 2-(alpha-Hydroxyethyl)thiamine diphosphate + Enzyme N6-(lipoyl)lysine <=> [Dihydrolipoyllysine-residue acetyltransferase] S-acetyldihydrolipoyllysine + Thiamin diphosphate (R03270, EC 1.2.4.1). Catalysed by pyruvate dehydrogenase E1 component subunit alpha: 107993289, 107998084; pyruvate dehydrogenase E1 component subunit beta: Pdhb, 107993639.
3) [Dihydrolipoyllysine-residue acetyltransferase] S-acetyldihydrolipoyllysine <=> Acetyl-CoA + Enzyme N6-(dihydrolipoyl)lysine. Acetyl-CoA + Enzyme N6-(dihydrolipoyl)lysine <=> CoA + [Dihydrolipoyllysine-residue acetyltransferase] S-acetyldihydrolipoyllysine (R02569, EC 2.3.1.12). Catalysed by pyruvate dehydrogenase E2 component (dihydrolipoyllysine-residue acetyltransferase): muc (107995101), 108003256.
- Alternative to steps 1-3: Pyruvate => Acetyl-CoA. Pyruvate + CoA + NAD+ <=> Acetyl-CoA + CO2 + NADH + H+ (R00209, EC 1.2.1.104). Catalysed by pyruvate dehydrogenase E1 component subunit alpha: 107993289, 107998084; pyruvate dehydrogenase E1 component subunit beta: Pdhb, 107993639; dihydrolipoyl dehydrogenase: 107994798, 108000330; pyruvate dehydrogenase E2 component (dihydrolipoyllysine-residue acetyltransferase): muc, 108003256.
4) Enzyme N6-(dihydrolipoyl)lysine <=> Enzyme N6-(lipoyl)lysine. Reaction R07618 (107994798, 108000330), as in step 6 of reaction sequence 1.

Further reactions
- Acetyl-CoA + Oxaloacetate <=> Citrate. ATP + Citrate + CoA <=> ADP + Orthophosphate + Acetyl-CoA + Oxaloacetate (R00352, EC 2.3.3.8). Catalysed by ATP citrate (pro-S)-lyase: ATPCL (108000656).
- Oxaloacetate => Phosphoenolpyruvate. GTP + Oxaloacetate <=> GDP + Phosphoenolpyruvate + CO2 (R00431, EC 4.1.1.32). Catalysed by phosphoenolpyruvate carboxykinase (GTP): 107997339.
- Oxaloacetate => Phosphoenolpyruvate. ITP + Oxaloacetate <=> IDP + Phosphoenolpyruvate + CO2 (R00726, EC 4.1.1.32). Catalysed by phosphoenolpyruvate carboxykinase (GTP): 107997339.
- Pyruvate => Oxaloacetate. ATP + Pyruvate + HCO3- <=> ADP + Orthophosphate + Oxaloacetate (R00344, EC 6.4.1.1). Catalysed by pyruvate carboxylase: PCB (108004016).

Compounds on the reference map, across all species
Pyruvate; Acetyl-CoA; 2-Oxoglutarate; Oxaloacetate; Succinate; Thiamin diphosphate; Phosphoenolpyruvate; Succinyl-CoA; Fumarate; (S)-Malate; Citrate; Isocitrate; cis-Aconitate; 2-(alpha-Hydroxyethyl)thiamine diphosphate; Oxalosuccinate; 3-Carboxy-1-hydroxypropyl-ThPP; Enzyme N6-(lipoyl)lysine; Enzyme N6-(dihydrolipoyl)lysine; [Dihydrolipoyllysine-residue succinyltransferase] S-succinyldihydrolipoyllysine; [Dihydrolipoyllysine-residue acetyltransferase] S-acetyldihydrolipoyllysine

Name of this pathway: Citrate cycle (TCA cycle) - Apis cerana (Asiatic honeybee)
KEGG pathway acer00020
Class: Metabolism > Carbohydrate metabolism

The citrate cycle (TCA cycle, Krebs cycle) is an important aerobic pathway for the final steps of the oxidation of carbohydrates and fatty acids. The cycle starts with acetyl-CoA, the activated form of acetate, derived from glycolysis and pyruvate oxidation for carbohydrates and from beta oxidation of fatty acids. The two-carbon acetyl group in acetyl-CoA is transferred to the four-carbon compound of oxaloacetate to form the six-carbon compound of citrate. In a series of reactions two carbons in citrate are oxidized to CO2 and the reaction pathway supplies NADH for use in the oxidative phosphorylation and other metabolic processes. The pathway also supplies important precursor metabolites including 2-oxoglutarate. At the end of the cycle the remaining four-carbon part is transformed back to oxaloacetate. According to the genome sequence data, many organisms seem to lack genes for the full cycle, but contain genes for specific segments.

Modules complete in this genome
- Citrate cycle, first carbon oxidation, oxaloacetate => 2-oxoglutarate (M00010)
- Citrate cycle, second carbon oxidation, 2-oxoglutarate => oxaloacetate (M00011)
- Gluconeogenesis, oxaloacetate => fructose-6P (M00003)
- Citrate cycle (TCA cycle, Krebs cycle) (M00009)
- Pyruvate oxidation, pyruvate => acetyl-CoA (M00307)

Related pathways
- Glycolysis / Gluconeogenesis; Ascorbate and aldarate metabolism; Fatty acid biosynthesis; Fatty acid elongation; Fatty acid degradation; Oxidative phosphorylation; Arginine biosynthesis; Alanine, aspartate and glutamate metabolism; Valine, leucine and isoleucine degradation; Tyrosine metabolism; D-Amino acid metabolism; Glyoxylate and dicarboxylate metabolism
